Organism: Lachnellula occidentalis. Proteins placed by automatic annotation (unreviewed entries).

Sub-pathway: (S)-tetrahydrodipicolinate from L-aspartate
Step 2 of 4: aspartate-semialdehyde dehydrogenase (EC 1.2.1.11). Genes: LOCC1_G001160 (A0A8H8S6T0)
  L-aspartate 4-semialdehyde + phosphate + NADP(+) = 4-phospho-L-aspartate + NADPH + H(+) [RHEA:24284]

Pathway: L-lysine biosynthesis via DAP pathway (amino-acid biosynthesis) in Lachnellula occidentalis.
